FAD biosynthesis in Syntrophotalea acetylenivorans

Class: Cofactor biosynthesis. Proteins placed by automatic annotation (unreviewed entries).

Sub-pathway: FAD from FMN
Step 1 of 1: FAD synthase (EC 2.7.7.2); riboflavin kinase (EC 2.7.1.26). Genes: A7E78_14395 (A0A1L3GSJ7)
  FMN + ATP + H(+) = FAD + diphosphate [RHEA:17237]
  riboflavin + ATP = FMN + ADP + H(+) [RHEA:14357]
